Aromatic Compounds Degradation, B Ketoadipate pathway in Ensifer aridi TW10
Subsystem of EMBL GEMs Ensifer aridi TW10, a genome-scale metabolic model of Ensifer aridi TW10. It holds 6 reactions and 7 genes.
The model file names no subsystems; reactions are grouped by the subsystem or pathway that their identifiers have in BiGG, VMH, KEGG or MetaCyc, so a group may be only a fragment of its pathway.

1. 4 hydroxybenzoate NADPHoxygen oxidoreductase  3 hydroxylating (4HBHYOX), EC 1.14.13.33
   4-Hydroxybenzoate + H+ + Nicotinamide adenine dinucleotide phosphate - reduced + O2 → H2O + Nicotinamide adenine dinucleotide phosphate + 3,4-Dihydroxybenzoate  (cytosol)
   Genes: WP_026616985.1

2. Protocatechuate 3 4 dioxygenase (PCADYOX), EC 1.13.11.3
   O2 + 3,4-Dihydroxybenzoate → 2 H+ + Cis,cis-Butadiene-1,2,4-tricarboxylate  (cytosol)
   Genes: WP_026617222.1 and WP_026617223.1

3. MUCCY kt (MUCCY_kt), EC 5.5.1.2
   H+ + Cis,cis-Butadiene-1,2,4-tricarboxylate → 4-Carboxymuconolactone  (cytosol)
   Genes: WP_026616999.1

4. 4CMLCL kt (4CMLCL_kt), EC 4.1.1.44
   H+ + 4-Carboxymuconolactone → CO2 + 5-Oxo-4,5-dihydrofuran-2-acetate  (cytosol)
   Genes: WP_026617221.1

5. 3-oxoadipate enol-lactone hydrolase (OXOAEL), EC 3.1.1.24
   H2O + 5-Oxo-4,5-dihydrofuran-2-acetate → H+ + 3-Oxoadipate  (cytosol)
   Genes: WP_026616997.1

6. Dehydroshikimate dehydratase (DHSKDH), EC 4.2.1.118
   3-Dehydroshikimate → H2O + 3,4-Dihydroxybenzoate  (cytosol)
   Genes: WP_026617231.1